Toluene degradation - Halopseudomonas pelagia
KEGG pathway hpeg00623
Organism: Halopseudomonas pelagia (Prokaryotes > Bacteria > other Gammaproteobacteria > Halopseudomonas)
Projected from a reference pathway through KEGG orthologs, so not all of it need apply to this organism.
Class: Metabolism > Xenobiotics biodegradation and metabolism

[Reactions]
* Toluene => o-Cresol. Toluene + Oxygen + NADH + H+ <=> o-Cresol + NAD+ + H2O (R03560, EC 1.14.13.243). Catalysed by phenol/toluene 2-monooxygenase (NADH) P3/A3: EAO82_09390; phenol/toluene 2-monooxygenase (NADH) P1/A1: EAO82_09380; phenol/toluene 2-monooxygenase (NADH) P2/A2: EAO82_09385; phenol/toluene 2-monooxygenase (NADH) P4/A4: EAO82_09395; phenol/toluene 2-monooxygenase (NADH) P5/A5: EAO82_09400; phenol/toluene 2-monooxygenase (NADH) P0/A0: EAO82_09375.
* o-Cresol => 2,3-Dihydroxytoluene. o-Cresol + Oxygen + NADH + H+ <=> 2,3-Dihydroxytoluene + NAD+ + H2O (R03608, EC 1.14.13.243). Catalysed by phenol/toluene 2-monooxygenase (NADH) P3/A3: EAO82_09390; phenol/toluene 2-monooxygenase (NADH) P1/A1: EAO82_09380; phenol/toluene 2-monooxygenase (NADH) P2/A2: EAO82_09385; phenol/toluene 2-monooxygenase (NADH) P4/A4: EAO82_09395; phenol/toluene 2-monooxygenase (NADH) P5/A5: EAO82_09400; phenol/toluene 2-monooxygenase (NADH) P0/A0: EAO82_09375.
